Organism: Bacillus zhangzhouensis. Proteins placed by automatic annotation (unreviewed entries).

Member: glycine hydroxymethyltransferase (EC 2.1.2.1). Genes: glyA (BA70_10625, A0A081LEA2)
  (6R)-5,10-methylene-5,6,7,8-tetrahydrofolate + glycine + H2O = (6S)-5,6,7,8-tetrahydrofolate + L-serine [RHEA:15481]
Member: formate--tetrahydrofolate ligase (EC 6.3.4.3). Genes: fhs (BA70_13800, A0A081LDS3)
  (6S)-5,6,7,8-tetrahydrofolate + formate + ATP = (6R)-10-formyltetrahydrofolate + ADP + phosphate [RHEA:20221]
Member: methylenetetrahydrofolate dehydrogenase (NADP(+)) (EC 1.5.1.5); methenyltetrahydrofolate cyclohydrolase (EC 3.5.4.9). Genes: folD (BA70_15835, A0A081LD26)
  (6R)-5,10-methylene-5,6,7,8-tetrahydrofolate + NADP(+) = (6R)-5,10-methenyltetrahydrofolate + NADPH [RHEA:22812]
  (6R)-5,10-methenyltetrahydrofolate + H2O = (6R)-10-formyltetrahydrofolate + H(+) [RHEA:23700]
Other members. Genes: BA70_12635 (A0A081L6W0)

Pathway: tetrahydrofolate interconversion (one-carbon metabolism) in Bacillus zhangzhouensis.
